# Mismatch repair - Nitratidesulfovibrio vulgaris Miyazaki F
KEGG pathway dvm03430
Organism: Nitratidesulfovibrio vulgaris Miyazaki F (Prokaryotes > Bacteria > Thermodesulfobacteriota > Nitratidesulfovibrio)
The steps and any description are KEGG's general ones. This genome's genes are matched to them by orthology.
Class: Genetic Information Processing > Replication and repair

DNA mismatch repair (MMR) is a highly conserved biological pathway that plays a key role in maintaining genomic stability. MMR corrects DNA mismatches generated during DNA replication, thereby preventing mutations from becoming permanent in dividing cells. MMR also suppresses homologous recombination and was recently shown to play a role in DNA damage signaling. Defects in MMR are associated with genome-wide instability, predisposition to certain types of cancer including HNPCC, resistance to certain chemotherapeutic agents, and abnormalities in meiosis and sterility in mammalian systems. The Escherichia coli MMR pathway has been extensively studied and is well characterized. In E. coli, the mismatch-activated MutS-MutL-ATP complex licenses MutH to incise the nearest unmethylated GATC sequence. UvrD and an exonuclease generate a gap. This gap is filled by pol III and DNA ligase. The GATC sites are then methylated by Dam. Several human MMR proteins have been identified based on their homology to E. coli MMR proteins. These include human homologs of MutS and MutL. Although E. coli MutS and MutL proteins are homodimers, human MutS and MutL homologs are heterodimers. The role of hemimethylated dGATC sites as a signal for strand discrimination is not conserved from E. coli to human. Human MMR is presumed to be nick-directed in vivo, and is thought to discriminate daughter and template strands using a strand-specific nick.

Genes:
  DvMF_0355: DNA mismatch repair protein MutS [K03555]
  DvMF_0496: Smr protein/MutS2 [K07456]
  DvMF_1729: DNA mismatch repair protein MutL [K03572]
  DvMF_1967: UvrD/REP helicase [K03657; EC 5.6.2.4]
  DvMF_0122: exodeoxyribonuclease VII, large subunit [K03601; EC 3.1.11.6]
  DvMF_0124: Exonuclease VII small subunit [K03602; EC 3.1.11.6]
  DvMF_1134: single-stranded-DNA-specific exonuclease RecJ [K07462; EC 3.1.-.-]
  DvMF_0813: single-strand binding protein [K03111]
  DvMF_0130: DNA polymerase III, alpha subunit [K02337; EC 2.7.7.7]
  DvMF_2082: DNA polymerase III, beta subunit [K02338; EC 2.7.7.7]
  DvMF_2269: DNA polymerase III, subunits gamma and tau [K02343; EC 2.7.7.7]
  DvMF_3088: conserved hypothetical protein [K02340; EC 2.7.7.7]
  DvMF_1938: DNA polymerase III, delta prime subunit, putative [K02341; EC 2.7.7.7]
  DvMF_0318: Exonuclease RNase T and DNA polymerase III [K02342; EC 2.7.7.7]
  DvMF_0451: DNA ligase, NAD-dependent [K01972; EC 6.5.1.2]
